AMP biosynthesis via de novo pathway in Gossypium lobatum

Class: Purine metabolism. Proteins placed by automatic annotation (unreviewed entries).

Sub-pathway: AMP from IMP
Step 1 of 2: adenylosuccinate synthase (EC 6.3.4.4). Genes: PURA (Golob_022292, A0A7J8LG43)
  IMP + L-aspartate + GTP = N(6)-(1,2-dicarboxyethyl)-AMP + GDP + phosphate + 2 H(+) [RHEA:15753]
